Purine salvage in Histophilus somni 2336

Genome GCF_000019405.1 (Gammaproteobacteria); 3 of 5 orthologous groups present.

- DeoD, Purine-nucleoside phosphorylase (COG0813; EC 2.4.2.1): HSM_RS00820 (WP_012340740.1, 238 aa)
  (1) a purine D-ribonucleoside + phosphate = a purine nucleobase + alpha-D-ribose 1-phosphate. (2) a purine 2'-deoxy-D-ribonucleoside + phosphate = a purine nucleobase + 2-deoxy-alpha-D-ribose 1-phosphate
- Apt, Adenine/guanine phosphoribosyltransferases (COG0503; EC 2.4.2.7): HSM_RS01850 (WP_012341218.1, 179 aa), HSM_RS09780 (WP_011608161.1, 154 aa)
  AMP + diphosphate = 5-phospho-alpha-D-ribose 1-diphosphate + adenine
- HptA, Hypoxanthine-guanine phosphoribosyltransferase (COG0634; EC 2.4.2.8): HSM_RS03915 (WP_011608620.1, 179 aa)
  IMP + diphosphate = hypoxanthine + 5-phospho-alpha-D-ribose 1-diphosphate
Not found in this genome: XapA (COG0005), Hpt1 (COG2236)
